Pathway: Citrate cycle (TCA cycle) - Halocella sp. SP3-1
KEGG pathway hals00020
Organism: Halocella sp. SP3-1 (Prokaryotes > Bacteria > Clostridia > Halocella)
The steps and any description are KEGG's general ones. This genome's genes are matched to them by orthology.
Class: Metabolism > Carbohydrate metabolism

The citrate cycle (TCA cycle, Krebs cycle) is an important aerobic pathway for the final steps of the oxidation of carbohydrates and fatty acids. The cycle starts with acetyl-CoA, the activated form of acetate, derived from glycolysis and pyruvate oxidation for carbohydrates and from beta oxidation of fatty acids. The two-carbon acetyl group in acetyl-CoA is transferred to the four-carbon compound of oxaloacetate to form the six-carbon compound of citrate. In a series of reactions two carbons in citrate are oxidized to CO2 and the reaction pathway supplies NADH for use in the oxidative phosphorylation and other metabolic processes. The pathway also supplies important precursor metabolites including 2-oxoglutarate. At the end of the cycle the remaining four-carbon part is transformed back to oxaloacetate. According to the genome sequence data, many organisms seem to lack genes for the full cycle, but contain genes for specific segments.

[Citrate cycle, first carbon oxidation, oxaloacetate => 2-oxoglutarate (module M00010, complete in this genome)]
Step 1: Oxaloacetate + Acetyl-CoA <=> Citrate. Citrate + CoA <=> Acetyl-CoA + H2O + Oxaloacetate (R00351, EC 2.3.3.1, 2.3.3.5). Catalysed by citrate synthase: D7D81_13925, D7D81_11735.
Step 2: Citrate <=> Isocitrate. Citrate <=> cis-Aconitate + H2O (R01325, EC 4.2.1.3). Catalysed by aconitate hydratase 2 / 2-methylisocitrate dehydratase: D7D81_09605. Then: Isocitrate <=> cis-Aconitate + H2O (R01900, EC 4.2.1.3). Catalysed by aconitate hydratase 2 / 2-methylisocitrate dehydratase: D7D81_09605. Alternatively: Citrate <=> Isocitrate (R01324, EC 4.2.1.3). Catalysed by aconitate hydratase 2 / 2-methylisocitrate dehydratase: D7D81_09605.
Step 3: Isocitrate <=> 2-Oxoglutarate. Isocitrate + NAD+ <=> 2-Oxoglutarate + CO2 + NADH + H+ (R00709, EC 1.1.1.41). Catalysed by isocitrate dehydrogenase (NAD+): D7D81_11680.

[Citrate cycle (TCA cycle, Krebs cycle) (module M00009, partly present)]
Step 1: Acetyl-CoA + Oxaloacetate <=> Citrate. Reaction R00351 (D7D81_13925, D7D81_11735), as in step 1 of module M00010.
Step 2: Citrate <=> Isocitrate. Reaction R01325 (D7D81_09605), as in step 2 of module M00010. Then: Reaction R01900 (D7D81_09605), as in step 2 of module M00010. Alternatively: Reaction R01324 (D7D81_09605), as in step 2 of module M00010.
Step 3: Isocitrate <=> 2-Oxoglutarate. Reaction R00709 (D7D81_11680), as in step 3 of module M00010.
Step 4: 2-Oxoglutarate + Enzyme N6-(lipoyl)lysine => [Dihydrolipoyllysine-residue succinyltransferase] S-succinyldihydrolipoyllysine. Reaction R00621 then R03316 or R01700. No gene is listed for this step.
Step 5: [Dihydrolipoyllysine-residue succinyltransferase] S-succinyldihydrolipoyllysine <=> Succinyl-CoA + Enzyme N6-(dihydrolipoyl)lysine. Reaction R02570. No gene is listed for this step.
Step 6: Enzyme N6-(dihydrolipoyl)lysine <=> Enzyme N6-(lipoyl)lysine. Enzyme N6-(dihydrolipoyl)lysine + NAD+ <=> Enzyme N6-(lipoyl)lysine + NADH + H+ (R07618, EC 1.8.1.4). Catalysed by dihydrolipoyl dehydrogenase: lpdA (D7D81_14985).
- Alternative to steps 4-5: 2-Oxoglutarate <=> Succinyl-CoA. 2 Reduced ferredoxin + Succinyl-CoA + CO2 + 2 H+ <=> 2 Oxidized ferredoxin + 2-Oxoglutarate + CoA (R01197, EC 1.2.7.11, 1.2.7.3). Catalysed by 2-oxoglutarate/2-oxoacid ferredoxin oxidoreductase subunit alpha: vorB (D7D81_14110); 2-oxoglutarate/2-oxoacid ferredoxin oxidoreductase subunit beta: D7D81_14105; 2-oxoglutarate ferredoxin oxidoreductase subunit delta: D7D81_14115; 2-oxoglutarate ferredoxin oxidoreductase subunit gamma: D7D81_14100.
Step 7: Succinyl-CoA <=> Succinate. Reaction R00405 or R00432 or R00727 or R10343. No gene is listed for this step.
Step 8: Succinate <=> Fumarate. Reaction R02164. No gene is listed for this step.
Step 9: Fumarate <=> (S)-Malate. (S)-Malate <=> Fumarate + H2O (R01082, EC 4.2.1.2). Catalysed by fumarate hydratase subunit alpha: D7D81_11860; fumarate hydratase subunit beta: D7D81_11865.
Step 10: (S)-Malate => Oxaloacetate. Reaction R00342 or R00361. No gene is listed for this step.

[Further reactions]
- Pyruvate <=> Acetyl-CoA. 2 Reduced ferredoxin + Acetyl-CoA + CO2 + 2 H+ <=> 2 Oxidized ferredoxin + Pyruvate + CoA (R01196, EC 1.2.7.1, 1.2.7.11). Catalysed by 2-oxoglutarate/2-oxoacid ferredoxin oxidoreductase subunit alpha: vorB; 2-oxoglutarate/2-oxoacid ferredoxin oxidoreductase subunit beta: D7D81_14105; pyruvate-ferredoxin/flavodoxin oxidoreductase: nifJ (D7D81_03155), nifJ (D7D81_15385).
- Oxaloacetate => Phosphoenolpyruvate. ATP + Oxaloacetate <=> ADP + Phosphoenolpyruvate + CO2 (R00341, EC 4.1.1.49). Catalysed by phosphoenolpyruvate carboxykinase (ATP): D7D81_17260.

[Compounds on the reference map, across all species]
Pyruvate; Acetyl-CoA; 2-Oxoglutarate; Oxaloacetate; Succinate; Thiamin diphosphate; Phosphoenolpyruvate; Succinyl-CoA; Fumarate; (S)-Malate; Citrate; Isocitrate; cis-Aconitate; 2-(alpha-Hydroxyethyl)thiamine diphosphate; Oxalosuccinate; 3-Carboxy-1-hydroxypropyl-ThPP; Enzyme N6-(lipoyl)lysine; Enzyme N6-(dihydrolipoyl)lysine; [Dihydrolipoyllysine-residue succinyltransferase] S-succinyldihydrolipoyllysine; [Dihydrolipoyllysine-residue acetyltransferase] S-acetyldihydrolipoyllysine

[Modules complete in this genome]
- Citrate cycle, first carbon oxidation, oxaloacetate => 2-oxoglutarate (M00010)
- Gluconeogenesis, oxaloacetate => fructose-6P (M00003)
- Pyruvate oxidation, pyruvate => acetyl-CoA (M00307)

[Related pathways]
- Glycolysis / Gluconeogenesis; Ascorbate and aldarate metabolism; Fatty acid biosynthesis; Fatty acid degradation; Oxidative phosphorylation; Arginine biosynthesis; Alanine, aspartate and glutamate metabolism; Valine, leucine and isoleucine degradation; Tyrosine metabolism; D-Amino acid metabolism; Glyoxylate and dicarboxylate metabolism
